Pathway: Cobalamin transport and metabolism - Micromonospora sagamiensis
KEGG pathway msag04980
Organism: Micromonospora sagamiensis (Prokaryotes > Bacteria > Actinomycetota > Micromonospora)
Genes are placed on KEGG's reference pathway by orthology. The organism may not use every step.
Class: Organismal Systems > Digestive system

## Interactions and regulation (reference wiring, genes placed by orthology)
- GCM10017556_13730 [MMAB] activates Cob(II)alamin by binding.
- Cobamide coenzyme binds GCM10017556_13520 [MMAA].

## Genes
- GCM10017556_13730: cob(I)yrinic acid a,c-diamide adenosyltransferase [K00798; EC 2.5.1.17]
- GCM10017556_13520: transporter [K07588; EC 3.6.5.-]
- metH (GCM10017556_49090): 5-methyltetrahydrofolate--homocysteine methyltransferase [K00548; EC 2.1.1.13]
